Organism: Leucobacter luti. Proteins placed by automatic annotation (unreviewed entries).

Sub-pathway: (S)-malate from isocitrate
Step 2 of 2: malate synthase (EC 2.3.3.9). Genes: EV139_2950 (A0A4Q7TML5), glcB (EV139_2418, A0A4Q7TRB2), EDF62_1937 (A0A4R6S237), glcB (EDF62_0065, A0A4R6S6Q7)
  glyoxylate + acetyl-CoA + H2O = (S)-malate + CoA + H(+) [RHEA:18181]

Pathway: glyoxylate cycle (carbohydrate metabolism) in Leucobacter luti.
